CMP-3-deoxy-D-manno-octulosonate biosynthesis in Ectopseudomonas toyotomiensis

Class: Nucleotide-sugar biosynthesis. Proteins placed by automatic annotation (unreviewed entries).

Sub-pathway: CMP-3-deoxy-D-manno-octulosonate from 3-deoxy-D-manno-octulosonate and CTP
Step 1 of 1: 3-deoxy-manno-octulosonate cytidylyltransferase (EC 2.7.7.38). Genes: kdsB (SAMN05216177_10341, A0A1I5QMV1)
  3-deoxy-alpha-D-manno-oct-2-ulosonate + CTP = CMP-3-deoxy-beta-D-manno-octulosonate + diphosphate [RHEA:23448]
